Pyridoxal 5'-phosphate salvage in Protopolystoma xenopodis

Class: Cofactor metabolism. Proteins placed by automatic annotation (unreviewed entries).

Sub-pathway: pyridoxal 5'-phosphate from pyridoxine 5'-phosphate
Step 1 of 1: pyridoxal 5'-phosphate synthase (EC 1.4.3.5). Genes: PXEA_LOCUS30147 (A0A448XHA2)
  pyridoxine 5'-phosphate + O2 = pyridoxal 5'-phosphate + H2O2 [RHEA:15149]
  pyridoxamine 5'-phosphate + O2 + H2O = pyridoxal 5'-phosphate + H2O2 + NH4(+) [RHEA:15817]
